Tetrahydrofolate biosynthesis in Corallincola holothuriorum

Class: Cofactor biosynthesis. Proteins placed by automatic annotation (unreviewed entries).

Sub-pathway: 2-amino-4-hydroxy-6-hydroxymethyl-7,8-dihydropteridine diphosphate from 7,8-dihydroneopterin triphosphate
Step 3 of 4: dihydroneopterin aldolase (EC 4.1.2.25); 7,8-dihydroneopterin epimerase (EC 5.1.99.8). Genes: folB (DU002_04440, A0A368NPD7)
  7,8-dihydroneopterin = 6-hydroxymethyl-7,8-dihydropterin + glycolaldehyde [RHEA:10540]
  7,8-dihydroneopterin = 7,8-dihydromonapterin [RHEA:45328]

Sub-pathway: 7,8-dihydrofolate from 2-amino-4-hydroxy-6-hydroxymethyl-7,8-dihydropteridine diphosphate and 4-aminobenzoate
Step 2 of 2: tetrahydrofolate synthase (EC 6.3.2.17); dihydrofolate synthase (EC 6.3.2.12). Genes: DU002_18415 (A0A368N294)
  (6S)-5,6,7,8-tetrahydrofolyl-(gamma-L-Glu)(n) + L-glutamate + ATP = (6S)-5,6,7,8-tetrahydrofolyl-(gamma-L-Glu)(n+1) + ADP + phosphate + H(+) [RHEA:10580]
  7,8-dihydropteroate + L-glutamate + ATP = 7,8-dihydrofolate + ADP + phosphate + H(+) [RHEA:23584]
  10-formyltetrahydrofolyl-(gamma-L-Glu)(n) + L-glutamate + ATP = 10-formyltetrahydrofolyl-(gamma-L-Glu)(n+1) + ADP + phosphate + H(+) [RHEA:51904]
  (6R)-5,10-methylenetetrahydrofolyl-(gamma-L-Glu)(n) + L-glutamate + ATP = (6R)-5,10-methylenetetrahydrofolyl-(gamma-L-Glu)(n+1) + ADP + phosphate + H(+) [RHEA:51912]

Sub-pathway: 5,6,7,8-tetrahydrofolate from 7,8-dihydrofolate
Step 1 of 1: dihydrofolate reductase (EC 1.5.1.3). Genes: DU002_09970 (A0A368NJX2)
  (6S)-5,6,7,8-tetrahydrofolate + NADP(+) = 7,8-dihydrofolate + NADPH + H(+) [RHEA:15009]

Not placed at a step:
Other members. Genes: folK (DU002_04445, A0A368NNI2), folK (DU002_03810, A0A368NP16), DU002_04065 (A0A368NP67)
